Pentose phosphate pathway in Candidatus Aciduliprofundum sp. MAR08-339
Subsystem of KBase model GCF_000327505.1, a genome-scale metabolic model of Candidatus Aciduliprofundum sp. MAR08-339. It holds 7 reactions and 8 genes.
The model file names no subsystems; reactions are grouped by the subsystem or pathway that their identifiers have in BiGG, VMH, KEGG or MetaCyc, so a group may be only a fragment of its pathway.

reaction | equation | compartment | EC | gene rule | PMID
rxn00784_c0: 2-deoxy-D-ribose-5-phosphate acetaldehyde-lyase (D-glyceraldehyde-3-phosphate-forming) | deoxyribose-5-phosphate <=> Acetaldehyde + Glyceraldehyde3-phosphate | cytosol | 4.1.2.4 | deoC | -
rxn01333_c0: sedoheptulose-7-phosphate:D-glyceraldehyde-3-phosphate glyceronetransferase | Glyceraldehyde3-phosphate + Sedoheptulose7-phosphate <=> D-fructose-6-phosphate + D-Erythrose4-phosphate | cytosol | 2.2.1.2 | ACIM339_RS01710 | -
rxn01200_c0: Sedoheptulose-7-phosphate:D-glyceraldehyde-3-phosphate glycolaldehyde transferase | Glyceraldehyde3-phosphate + Sedoheptulose7-phosphate <=> ribose-5-phosphate + D-Xylulose5-phosphate | cytosol | 2.2.1.1 | ACIM339_RS01705 or ACIM339_RS01700 | -
rxn00777_c0: D-ribose-5-phosphate aldose-ketose-isomerase | ribose-5-phosphate <=> D-Ribulose5-phosphate | cytosol | 5.3.1.6 | rpiA | -
rxn01116_c0: D-Ribulose-5-phosphate 3-epimerase | D-Ribulose5-phosphate <=> D-Xylulose5-phosphate | cytosol | 5.1.3.1 | rpe | -
rxn03643_c0: D-arabino-hex-3-ulose-6-phosphate formaldehyde-lyase (D-ribulose-5-phosphate-forming) | Formaldehyde + D-Ribulose5-phosphate <=> D-arabino-6-Phospho-hex-3-ulose | cytosol | 4.1.2.43 | hxlA | -
rxn00770_c0: ATP:D-ribose-5-phosphate diphosphotransferase | ATP + ribose-5-phosphate <=> AMP + H+ + PRPP | cytosol | 2.7.6.1 | ACIM339_RS04085 | -